Pathway: Glycerolipid metabolism - Phytohabitans suffuscus
KEGG pathway psuu00561
Organism: Phytohabitans suffuscus (Prokaryotes > Bacteria > Actinomycetota > Phytohabitans)
Genes are placed on KEGG's reference pathway by orthology. The organism may not use every step.
Class: Metabolism > Lipid metabolism

[Reactions]
sn-Glycerol 3-phosphate => 1-Acyl-sn-glycerol 3-phosphate. sn-Glycerol 3-phosphate + Acyl-CoA <=> 1-Acyl-sn-glycerol 3-phosphate + CoA (R00851, EC 2.3.1.15). Catalysed by glycerol-3-phosphate O-acyltransferase: plsB1 (Psuf_001890).
1-Acyl-sn-glycerol 3-phosphate => Phosphatidate. Phosphatidate + CoA <=> 1-Acyl-sn-glycerol 3-phosphate + Acyl-CoA (R02241, EC 2.3.1.51). Catalysed by 1-acyl-sn-glycerol-3-phosphate acyltransferase: Psuf_048480, plsC_2 (Psuf_079510), Psuf_089110, plsC_1 (Psuf_012650).
1,2-Diacyl-sn-glycerol => Triacylglycerol. Triacylglycerol + CoA <=> 1,2-Diacyl-sn-glycerol + Acyl-CoA (R02251, EC 2.3.1.20). Catalysed by wax synthase / diacylglycerol O-acyltransferase: Psuf_091590.
sn-Glycerol 3-phosphate => Glycerol. sn-Glycerol 3-phosphate + H2O <=> Glycerol + Orthophosphate (R00841, EC 3.1.3.21). Catalysed by glycerol-1-phosphatase: Psuf_064760.
Glycerol => sn-Glycerol 3-phosphate. ATP + Glycerol <=> ADP + sn-Glycerol 3-phosphate (R00847, EC 2.7.1.30). Catalysed by glycerol kinase: glpK_1 (Psuf_035910), glpK_2 (Psuf_035940), Psuf_093610.
1,2-Diacyl-sn-glycerol => Phosphatidate. ATP + 1,2-Diacyl-sn-glycerol <=> ADP + Phosphatidate (R02240, EC 2.7.1.107). Catalysed by diacylglycerol kinase (ATP): Psuf_057830, Psuf_087180.
1,2-Diacyl-sn-glycerol => 3-D-Glucosyl-1,2-diacylglycerol. UDP-glucose + 1,2-Diacyl-sn-glycerol <=> UDP + 3-D-Glucosyl-1,2-diacylglycerol (R02689, EC 2.4.1.315). Catalysed by processive 1,2-diacylglycerol beta-glucosyltransferase: Psuf_093110.
3-D-Glucosyl-1,2-diacylglycerol => Diglucosyldiacylglycerol. 3-D-Glucosyl-1,2-diacylglycerol + UDP-glucose <=> Diglucosyldiacylglycerol + UDP (R04377, EC 2.4.1.315). Catalysed by processive 1,2-diacylglycerol beta-glucosyltransferase: Psuf_093110.
Digalactosyl-diacylglycerol => 1,2-Diacyl-3-beta-D-galactosyl-sn-glycerol. Digalactosyl-diacylglycerol + H2O <=> 1,2-Diacyl-3-beta-D-galactosyl-sn-glycerol + D-Galactose (R04470, EC 3.2.1.22). Catalysed by alpha-galactosidase: galA_1 (Psuf_075840), galA_2 (Psuf_078950), Psuf_080560, Psuf_000080.
Glycerone => Glycerone phosphate. Phosphoenolpyruvate + Glycerone <=> Pyruvate + Glycerone phosphate (R01012, EC 2.7.1.121). Catalysed by phosphoenolpyruvate---glycerone phosphotransferase subunit DhaK: dhaK_1 (Psuf_057530), dhaK_2 (Psuf_061180); phosphoenolpyruvate---glycerone phosphotransferase subunit DhaL: Psuf_057520, Psuf_061190; phosphoenolpyruvate---glycerone phosphotransferase subunit DhaM: Psuf_057550.
D-Glyceraldehyde <=> D-Glycerate. D-Glyceraldehyde + NAD+ + H2O <=> D-Glycerate + NADH + H+ (R01752, EC 1.2.1.3). Catalysed by aldehyde dehydrogenase (NAD+): Psuf_004050, Psuf_023670, Psuf_025850.
Acyl-[acyl-carrier protein] => Acyl phosphate. Acyl-[acyl-carrier protein] + Orthophosphate <=> Acyl phosphate + Acyl-carrier protein (R12240, EC 2.3.1.274). Catalysed by phosphate acyltransferase: Psuf_048680.
